# Phenylalanine metabolism - Pandoraea commovens
KEGG pathway pcom00360
Organism: Pandoraea commovens (Prokaryotes > Bacteria > Betaproteobacteria > Pandoraea)
Projected from a reference pathway through KEGG orthologs, so not all of it need apply to this organism.
Class: Metabolism > Amino acid metabolism

## Phenylacetate degradation, phenylaxetate => acetyl-CoA/succinyl-CoA (module M00878, partly present)
1) Phenylacetic acid => Phenylacetyl-CoA. ATP + Phenylacetic acid + CoA <=> AMP + Diphosphate + Phenylacetyl-CoA (R02539, EC 6.2.1.30). Catalysed by phenylacetate-CoA ligase: paaF (NTU39_24055).
2) Phenylacetyl-CoA => 2-(1,2-Epoxy-1,2-dihydrophenyl)acetyl-CoA. Phenylacetyl-CoA + Oxygen + NADPH + H+ <=> 2-(1,2-Epoxy-1,2-dihydrophenyl)acetyl-CoA + H2O + NADP+ (R09838, EC 1.14.13.149). Catalysed by ring-1,2-phenylacetyl-CoA epoxidase subunit PaaA: paaA (NTU39_25440); ring-1,2-phenylacetyl-CoA epoxidase subunit PaaB: paaB (NTU39_25445); ring-1,2-phenylacetyl-CoA epoxidase subunit PaaC: paaC (NTU39_25450); ring-1,2-phenylacetyl-CoA epoxidase subunit PaaD: paaJ (NTU39_25455); ring-1,2-phenylacetyl-CoA epoxidase subunit PaaE: paaK (NTU39_25460).
3) 2-(1,2-Epoxy-1,2-dihydrophenyl)acetyl-CoA <=> 2-Oxepin-2(3H)-ylideneacetyl-CoA (R09837, EC 5.3.3.18). Catalysed by 2-(1,2-epoxy-1,2-dihydrophenyl)acetyl-CoA isomerase: paaG (NTU39_24045).
4) 2-Oxepin-2(3H)-ylideneacetyl-CoA => 3-Oxo-5,6-dehydrosuberyl-CoA semialdehyde. Reaction R09836. No gene is listed for this step.
5) 3-Oxo-5,6-dehydrosuberyl-CoA semialdehyde => 3-Oxo-5,6-dehydrosuberyl-CoA. Reaction R09820. No gene is listed for this step.
6) 3-Oxo-5,6-dehydrosuberyl-CoA => 5-Carboxy-2-pentenoyl-CoA. 3-Oxo-5,6-dehydrosuberyl-CoA + CoA <=> 5-Carboxy-2-pentenoyl-CoA + Acetyl-CoA (R09839, EC 2.3.1.223). Catalysed by 2-(1,2-epoxy-1,2-dihydrophenyl)acetyl-CoA isomerase: paaG.
7) 5-Carboxy-2-pentenoyl-CoA => (3S)-3-Hydroxyadipyl-CoA. 5-Carboxy-2-pentenoyl-CoA + H2O <=> (3S)-3-Hydroxyadipyl-CoA (R06942, EC 4.2.1.17). Catalysed by enoyl-CoA hydratase: NTU39_24030.
8) (3S)-3-Hydroxyadipyl-CoA => 3-Oxoadipyl-CoA. (3S)-3-Hydroxyadipyl-CoA + NAD+ <=> 3-Oxoadipyl-CoA + NADH + H+ (R06941, EC 1.1.1.157). Catalysed by 3-hydroxybutyryl-CoA dehydrogenase: NTU39_02300, NTU39_10430.
9) 3-Oxoadipyl-CoA => Succinyl-CoA. Reaction R00829. No gene is listed for this step.

## Trans-cinnamate degradation, trans-cinnamate => acetyl-CoA (module M00545, partly present)
1) trans-Cinnamate => cis-3-(3-Carboxyethenyl)-3,5-cyclohexadiene-1,2-diol. trans-Cinnamate + Oxygen + NADH + H+ <=> cis-3-(3-Carboxyethenyl)-3,5-cyclohexadiene-1,2-diol + NAD+ (R06783, EC 1.14.12.19). Catalysed by 3-phenylpropionate/trans-cinnamate dioxygenase ferredoxin reductase component: NTU39_15010.
2) cis-3-(3-Carboxyethenyl)-3,5-cyclohexadiene-1,2-diol => trans-2,3-Dihydroxycinnamate. Reaction R06785. No gene is listed for this step.
3) From the substrate of step 1: trans-Cinnamate => trans-3-Hydroxycinnamate. Reaction R06781. No gene is listed for this step.
4) trans-3-Hydroxycinnamate => trans-2,3-Dihydroxycinnamate. trans-3-Hydroxycinnamate + Oxygen + NADH + H+ <=> trans-2,3-Dihydroxycinnamate + H2O + NAD+ (R06787, EC 1.14.13.127). Catalysed by 3-(3-hydroxy-phenyl)propionate hydroxylase: NTU39_02170, NTU39_04120.
5) trans-2,3-Dihydroxycinnamate => 2-Hydroxy-6-ketononatrienedioate. Reaction R06788. No gene is listed for this step.
6) 2-Hydroxy-6-ketononatrienedioate => 2-Hydroxy-2,4-pentadienoate. Reaction R06789. No gene is listed for this step.
7) 2-Hydroxy-2,4-pentadienoate => 4-Hydroxy-2-oxopentanoate. 2-Hydroxy-2,4-pentadienoate + H2O <=> 4-Hydroxy-2-oxopentanoate (R02601, EC 4.2.1.80). Catalysed by 2-keto-4-pentenoate hydratase: NTU39_06710, NTU39_08925.
8) 4-Hydroxy-2-oxopentanoate => Acetaldehyde. Acetaldehyde + Pyruvate <=> 4-Hydroxy-2-oxopentanoate (R00750, EC 4.1.3.39). Catalysed by 4-hydroxy 2-oxovalerate aldolase: dmpG (NTU39_08505).
9) Acetaldehyde <=> Acetyl-CoA. Acetaldehyde + CoA + NAD+ <=> Acetyl-CoA + NADH + H+ (R00228, EC 1.2.1.10). Catalysed by acetaldehyde dehydrogenase: NTU39_08500.

## Further reactions
- 3-(3-Hydroxyphenyl)propanoic acid => 3-(2,3-Dihydroxyphenyl)propanoate. 3-(3-Hydroxyphenyl)propanoic acid + Oxygen + NADH + H+ <=> 3-(2,3-Dihydroxyphenyl)propanoate + H2O + NAD+ (R06786, EC 1.14.13.127). Catalysed by 3-(3-hydroxy-phenyl)propionate hydroxylase: NTU39_02170, NTU39_04120.
- Phenylpropanoate => cis-3-(Carboxy-ethyl)-3,5-cyclo-hexadiene-1,2-diol. Phenylpropanoate + Oxygen + NADH + H+ <=> cis-3-(Carboxy-ethyl)-3,5-cyclo-hexadiene-1,2-diol + NAD+ (R06782, EC 1.14.12.19). Catalysed by 3-phenylpropionate/trans-cinnamate dioxygenase ferredoxin reductase component: NTU39_15010.
- Phenylacetyl-CoA => Phenylacetic acid. Phenylacetyl-CoA + H2O <=> Phenylacetic acid + CoA (R09840, EC 3.1.2.-). Catalysed by acyl-CoA thioesterase: paaI (NTU39_24050).
- Phenylpyruvate <=> L-Phenylalanine. L-Phenylalanine + 2-Oxoglutarate <=> Phenylpyruvate + L-Glutamate (R00694, EC 2.6.1.57, 2.6.1.9). Catalysed by histidinol-phosphate aminotransferase: hisC (NTU39_10655), hisC (NTU39_24725); aromatic-amino-acid transaminase: NTU39_04070, NTU39_09980, NTU39_25200.
- D-Phenylalanine => Phenylpyruvate. D-Phenylalanine + H2O + Quinone <=> Phenylpyruvate + Ammonia + Hydroquinone (R01374, EC 1.4.5.1). Catalysed by D-amino-acid dehydrogenase: NTU39_09595, NTU39_15420, NTU39_18435.
- Phenylpyruvate => 2-Hydroxyphenylacetate. Phenylpyruvate + Oxygen <=> 2-Hydroxyphenylacetate + CO2 (R01372, EC 1.13.11.27). Catalysed by 4-hydroxyphenylpyruvate dioxygenase: hppD (NTU39_04080).
- D-Phenylalanine <=> Phenylpyruvate. D-Phenylalanine + 2-Oxoglutarate <=> Phenylpyruvate + D-Glutamate (R01582, EC 2.6.1.21). Catalysed by D-alanine transaminase: NTU39_02710.
- 2-Phenylacetamide => Phenylacetic acid. 2-Phenylacetamide + H2O <=> Phenylacetic acid + Ammonia (R02540, EC 3.5.1.4). Catalysed by amidase: NTU39_17955, NTU39_19405.
- Phenethylamine <=> Phenylacetaldehyde. Phenethylamine + Oxygen + H2O <=> Phenylacetaldehyde + Ammonia + Hydrogen peroxide (R02613, EC 1.4.3.4). Catalysed by monoamine oxidase: NTU39_07685.
- L-Phenylalanine => L-Tyrosine. Tetrahydrobiopterin + L-Phenylalanine + Oxygen <=> Dihydrobiopterin + L-Tyrosine + H2O (R01795, EC 1.14.16.1). Catalysed by phenylalanine-4-hydroxylase: phhA (NTU39_26755).
